# Biosynthesis of unsaturated fatty acids - Pseudomonas solani Sm006
KEGG pathway psoa01040
Organism: Pseudomonas solani Sm006 (Prokaryotes > Bacteria > other Gammaproteobacteria > Pseudomonas)
Derived from the reference map by orthology, which does not show that the pathway is active here.
Class: Metabolism > Lipid metabolism

## Reactions
  Palmitoyl-CoA => Hexadecanoic acid. Palmitoyl-CoA + H2O <=> CoA + Hexadecanoic acid (R01274, EC 3.1.2.2, 3.1.2.20, 3.1.2.-). Catalysed by acyl-CoA thioesterase I: PSm6_40140; acyl-CoA thioesterase II: PSm6_30120; acyl-CoA thioesterase: PSm6_19170.
  Stearoyl-CoA => Oleoyl-CoA. Stearoyl-CoA + 2 Ferrocytochrome b5 + Oxygen + 2 H+ <=> Oleoyl-CoA + 2 Ferricytochrome b5 + 2 H2O (R02222, EC 1.14.19.1). Catalysed by stearoyl-CoA desaturase (Delta-9 desaturase): PSm6_18380, desC1 (PSm6_51910).
  Links Stearoyl-CoA and Oleoyl-CoA. Stearoyl-CoA + NADPH + H+ + Oxygen <=> Oleoyl-CoA + NADP+ + 2 H2O (R12048, EC 1.14.19.-). Catalysed by NADPH-dependent stearoyl-CoA 9-desaturase: PSm6_14100; stearoyl-CoA 9-desaturase NADPH oxidoreductase: PSm6_14110.
  Palmitoyl-CoA => Palmitoleoyl-CoA. Palmitoyl-CoA + 2 Ferrocytochrome b5 + Oxygen + 2 H+ <=> Palmitoleoyl-CoA + 2 Ferricytochrome b5 + 2 H2O (R12173, EC 1.14.19.1). Catalysed by stearoyl-CoA desaturase (Delta-9 desaturase): PSm6_18380, desC1.
